L-tryptophan degradation via kynurenine pathway in Bordetella pertussis 18323

Class: Amino-acid degradation. Proteins placed by automatic annotation (unreviewed entries).

Sub-pathway: L-kynurenine from L-tryptophan
Step 1 of 2: tryptophan 2,3-dioxygenase (EC 1.13.11.11). Genes: kynA (BN118_1198, A0A0T7CLY3)
  L-tryptophan + O2 = N-formyl-L-kynurenine [RHEA:24536]
Step 2 of 2: arylformamidase (EC 3.5.1.9). Genes: kynB (BN118_1199, A0A0T7CLZ7)
  N-formyl-L-kynurenine + H2O = L-kynurenine + formate + H(+) [RHEA:13009]
